Purine nucleotide biosynthesis in Photobacterium damselae subsp. damselae CIP 102761

Class: Purine metabolism. Proteins placed by automatic annotation (unreviewed entries).

Other members. Genes: purR (VDA_002226, D0YY63)
